1,4-dihydroxy-2-naphthoate biosynthesis in Planococcus maritimus

Class: Quinol/quinone metabolism. Proteins placed by automatic annotation (unreviewed entries).

Sub-pathway: 1,4-dihydroxy-2-naphthoate from chorismate
Step 2 of 7: 2-succinyl-5-enolpyruvyl-6-hydroxy-3-cyclohexene-1-carboxylic-acid synthase (EC 2.2.1.9). Genes: menD (H1Q58_06150, A0A7D7RNF2)
  isochorismate + 2-oxoglutarate + H(+) = 5-enolpyruvoyl-6-hydroxy-2-succinyl-cyclohex-3-ene-1-carboxylate + CO2 [RHEA:25593]
Step 3 of 7: 2-succinyl-6-hydroxy-2,4-cyclohexadiene-1-carboxylate synthase (EC 4.2.99.20). Genes: menH (H1Q58_06155, A0A7D7SIX7)
  5-enolpyruvoyl-6-hydroxy-2-succinyl-cyclohex-3-ene-1-carboxylate = (1R,6R)-6-hydroxy-2-succinyl-cyclohexa-2,4-diene-1-carboxylate + pyruvate [RHEA:25597]
Step 5 of 7: o-succinylbenzoate--CoA ligase (EC 6.2.1.26). Genes: menE (H1Q58_06165, A0A7D7MI85)
  2-succinylbenzoate + ATP + CoA = 2-succinylbenzoyl-CoA + AMP + diphosphate [RHEA:17009]
Step 6 of 7: 1,4-dihydroxy-2-naphthoyl-CoA synthase (EC 4.1.3.36). Genes: menB (H1Q58_06160, A0A150W5H3)
  2-succinylbenzoyl-CoA + H(+) = 1,4-dihydroxy-2-naphthoyl-CoA + H2O [RHEA:26562]

Not placed at a step:
Other members. Genes: menC (H1Q58_06170, A0A7D7MJZ8)
